EMBL GEMs Acinetobacter beijerinckii CIP 110307: Anaplerotic Reactions
Organism: Acinetobacter beijerinckii CIP 110307
8 reactions and 9 genes.
The model file names no subsystems; reactions are grouped by the subsystem or pathway that their identifiers have in BiGG, VMH, KEGG or MetaCyc, so a group may be only a fragment of its pathway.

1. Isocitrate lyase (ICL), EC 4.1.3.1
   Isocitrate => Glyoxylate + Succinate  (cytosol)
   Genes: F933_RS02085 [WP_005053090_1]

2. Malate synthase (MALS), EC 2.3.3.9
   Acetyl-CoA + Glyoxylate + H2O => Coenzyme A + H+ + L-Malate  (cytosol)
   Genes: F933_RS04400 [WP_005058853_1]

3. Malic enzyme (NAD) (ME1), EC 1.1.1.39
   L-Malate + Nicotinamide adenine dinucleotide => CO2 + Nicotinamide adenine dinucleotide - reduced + Pyruvate  (cytosol)
   Genes: F933_RS09665 [WP_005060749_1]

4. Malic enzyme (NADP) (ME2), EC 1.1.1.40
   L-Malate + Nicotinamide adenine dinucleotide phosphate => CO2 + Nicotinamide adenine dinucleotide phosphate - reduced + Pyruvate  (cytosol)
   Genes: F933_RS14800 [WP_005054849_1]

5. Inorganic diphosphatase (PPA), EC 3.6.1.1
   H2O + Diphosphate => H+ + 2 Phosphate  (cytosol)
   Genes: surE [WP_005053140_1] or mazG [WP_005059402_1] or ppa [WP_005060879_1]

6. Inorganic triphosphatase (PPA2), EC 3.6.1.25
   H2O + Inorganic triphosphate => H+ + Phosphate + Diphosphate  (cytosol)
   Genes: surE [WP_005053140_1]

7. Phosphoenolpyruvate carboxylase (PPC), EC 4.1.1.31
   CO2 + H2O + Phosphoenolpyruvate => H+ + Oxaloacetate + Phosphate  (cytosol)
   Genes: ppc [WP_005060391_1]

8. Phosphoenolpyruvate carboxykinase (PPCK), EC 4.1.1.49
   ATP + Oxaloacetate => ADP + CO2 + Phosphoenolpyruvate  (cytosol)
   Genes: F933_RS15990 [WP_005062900_1]